Streptomyces lividans H_D11

Carbohydrate-active enzymes of this genome, by CAZy family (locus or protein name [GenBank protein]).
Taxonomy ID: 1916
Lineage: cellular organisms; Bacteria; Bacillati; Actinomycetota; Actinomycetes; Kitasatosporales; Streptomycetaceae; Streptomyces
Glycoside Hydrolases (GH) in 136 proteins; GlycosylTransferases (GT) in 63 proteins; Polysaccharide Lyases (PL) in 6 proteins; Carbohydrate Esterases (CE) in 13 proteins; Auxiliary Activitys (AA) in 6 proteins; Carbohydrate-Binding Modules (CBM) in 63 proteins

GH1 (4): ACRAS3_20200 [XUN37937.1]; ACRAS3_21565 [XUN38182.1]; ACRAS3_01890 [XUN34522.1]; ACRAS3_29040 [XUN39584.1]
GH2 (4): ACRAS3_29025 [XUN39581.1]; ACRAS3_03480 [XUN34822.1]; ACRAS3_30655 [XUN39870.1]; ACRAS3_29675 [XUN39689.1]
GH2+CBMnc+GH2 (1): ACRAS3_02635 [XUN34664.1]
GH3 (7): ACRAS3_04490 [XUN35016.1]; ACRAS3_03135 [XUN34756.1]; ACRAS3_20400 [XUN37971.1]; ACRAS3_01925 [XUN34528.1]; ACRAS3_32205 [XUN40168.1]; ACRAS3_08725 [XUN35805.1]; ACRAS3_00565 [XUN34282.1]
GH3+CBM6 (1): ACRAS3_06730 [XUN35433.1]
GH4 (3): ACRAS3_20895 [XUN38062.1]; ACRAS3_31795 [XUN40090.1]; ACRAS3_01645 [XUN34481.1]
GH5 (2): ACRAS3_29735 [XUN39700.1]; ACRAS3_32210 [XUN40169.1]
GH5+CBM10 (1): ACRAS3_03470 [XUN34820.1]
GH5+CBM2 (1): ACRAS3_31725 [XUN40076.1]
GH6 (2): ACRAS3_19985 [XUN37898.1]; ACRAS3_27050 [XUN39209.1]
GH10+CBM13 (1): ACRAS3_05470 [XUN35197.1]
GH10+CBM2 (1): ACRAS3_31130 [XUN39964.1]
GH11+CBM2 (1): ACRAS3_22805 [XUN38414.1]
GH12 (1): ACRAS3_06700 [XUN35428.1]
GH12+CBM2 (1): ACRAS3_28405 [XUN39464.1]
GH13 (6): ACRAS3_07825 (TreS) [XUN35635.1]; ACRAS3_07820 [XUN35634.1]; ACRAS3_00670 [XUN34302.1]; ACRAS3_04240 (TreY) [XUN34967.1]; ACRAS3_23125 [XUN38476.1]; ACRAS3_15925 [XUN37145.1]
GH13+CBM20 (1): ACRAS3_00620 [XUN34292.1]
GH13+CBM41+CBM41+CBM48+GH13 (1): ACRAS3_23135 (PulA) [XUN38478.1]
GH15 (4): ACRAS3_32800 [XUN40284.1]; ACRAS3_25400 [XUN40532.1]; ACRAS3_28690 [XUN39517.1]; ACRAS3_25115 [XUN38853.1]
GH16+CBM13 (1): ACRAS3_30550 [XUN39850.1]
GH16+CBM6 (1): ACRAS3_01670 [XUN34486.1]
GH18 (3): ACRAS3_12050 [XUN36433.1]; ACRAS3_21705 [XUN38209.1]; ACRAS3_27160 [XUN39230.1]
GH18+CBM5 (2): ACRAS3_04580 [XUN35034.1]; ACRAS3_27085 [XUN39216.1]
GH19 (1): ACRAS3_32085 [XUN40144.1]
GH20 (4): ACRAS3_19500 [XUN37807.1]; ACRAS3_31830 [XUN40097.1]; ACRAS3_20265 [XUN37947.1]; ACRAS3_10605 [XUN36159.1]
GH23 (1): ACRAS3_14235 (TgdA) [XUN36847.1]
GH25 (3): ACRAS3_08470 [XUN35758.1]; ACRAS3_31540 [XUN40041.1]; ACRAS3_07705 [XUN35613.1]
GH31 (2): ACRAS3_29060 (YicI) [XUN39587.1]; ACRAS3_27330 [XUN39262.1]
GH33 (1): ACRAS3_02140 [XUN34570.1]
GH35 (2): ACRAS3_22085 [XUN38280.1]; ACRAS3_02915 [XUN34719.1]
GH36 (1): ACRAS3_05895 [XUN35277.1]
GH38 (1): ACRAS3_29740 [XUN39701.1]
GH42 (1): ACRAS3_06710 [XUN35430.1]
GH43 (1): ACRAS3_22100 [XUN38283.1]
GH43+CBM91 (1): ACRAS3_24850 [XUN38802.1]
GH46 (2): ACRAS3_24140 [XUN38666.1]; ACRAS3_31115 (CsnA) [XUN39961.1]
GH51 (2): ACRAS3_22080 [XUN38279.1]; ACRAS3_26355 [XUN39084.1]
GH55 (1): ACRAS3_01940 [XUN34531.1]
GH64 (1): ACRAS3_30910 [XUN39921.1]
GH65 (2): ACRAS3_31420 [XUN40018.1]; ACRAS3_30885 [XUN39916.1]
GH74+CBM2 (1): ACRAS3_02195 [XUN34581.1]
GH75 (2): ACRAS3_00370 [XUN34249.1]; ACRAS3_00045 [XUN34206.1]
GH77 (1): ACRAS3_20955 (MalQ) [XUN38072.1]
GH78 (1): ACRAS3_32645 [XUN40253.1]
GH92 (2): ACRAS3_04620 [XUN35040.1]; ACRAS3_29680 [XUN39690.1]
GH92+CBM6+CBM6+CBM6 (1): ACRAS3_02780 [XUN34692.1]
GH93+CBM13 (1): ACRAS3_29030 [XUN39582.1]
GH95 (2): ACRAS3_06705 [XUN35429.1]; ACRAS3_32775 [XUN40279.1]
GH101+CBM32 (1): ACRAS3_02910 [XUN34718.1]
GH106 (1): ACRAS3_32640 [XUN40252.1]
GH109 (1): ACRAS3_31855 [XUN40102.1]
GH114 (2): ACRAS3_31815 [XUN40094.1]; ACRAS3_23365 [XUN38522.1]
GH141 (1): ACRAS3_32770 [XUN40278.1]
GH146 (1): ACRAS3_32635 [XUN40251.1]
GH154 (1): ACRAS3_31180 [XUN39973.1]
GH158+CBM32 (1): ACRAS3_01930 [XUN34529.1]
GH171 (1): ACRAS3_25815 [XUN38983.1]
GH178 (1): ACRAS3_22680 [XUN38393.1]
GH184 (2): ACRAS3_09230 [XUN35900.1]; ACRAS3_04735 [XUN35063.1]
GHnc (15): ACRAS3_09030 [XUN35862.1]; ACRAS3_09770 [XUN36002.1]; ACRAS3_25245 [XUN38879.1]; ACRAS3_24260 [XUN38687.1]; ACRAS3_22190 [XUN38301.1]; ACRAS3_18465 (RpfB) [XUN37614.1]; ACRAS3_22630 [XUN38383.1]; ACRAS3_20620 [XUN38012.1]; ACRAS3_10800 [XUN36197.1]; ACRAS3_31785 [XUN40088.1]; ACRAS3_05155 [XUN35140.1]; ACRAS3_32630 [XUN40250.1]; ACRAS3_10820 [XUN36201.1]; ACRAS3_11905 [XUN36404.1]; ACRAS3_02830 [XUN34702.1]
GHnc+CBM50 (2): ACRAS3_18715 (RpfA) [XUN37659.1]; ACRAS3_29610 (RpfD) [XUN39678.1]
GT1 (1): ACRAS3_04195 (MgT) [XUN34958.1]
GT2 (23): ACRAS3_21270 [XUN38129.1]; ACRAS3_16110 [XUN37180.1]; ACRAS3_29240 [XUN39619.1]; ACRAS3_09660 [XUN35981.1]; ACRAS3_15465 [XUN37059.1]; ACRAS3_27190 [XUN40547.1]; ACRAS3_10515 [XUN36141.1]; ACRAS3_03735 [XUN34869.1]; ACRAS3_10530 [XUN36144.1]; ACRAS3_19310 [XUN37770.1]; ACRAS3_11585 [XUN36347.1]; ACRAS3_19305 [XUN37769.1]; ACRAS3_19230 [XUN37754.1]; ACRAS3_03695 [XUN34863.1]; ACRAS3_21265 [XUN38128.1]; ACRAS3_19225 [XUN37753.1]; ACRAS3_20740 [XUN38033.1]; ACRAS3_19995 [XUN37900.1]; ACRAS3_15855 [XUN37132.1]; ACRAS3_32500 [XUN40225.1]; ACRAS3_19300 [XUN37768.1]; ACRAS3_14820 [XUN36940.1]; ACRAS3_03690 [XUN34862.1]
GT4 (16): ACRAS3_25390 [XUN38901.1]; ACRAS3_20635 [XUN40494.1]; ACRAS3_23590 [XUN38563.1]; ACRAS3_13880 (MshA) [XUN36780.1]; ACRAS3_04530 [XUN35024.1]; ACRAS3_01740 [XUN34497.1]; ACRAS3_29665 (GlgA) [XUN39687.1]; ACRAS3_26690 [XUN39140.1]; ACRAS3_21255 [XUN38126.1]; ACRAS3_06750 [XUN35437.1]; ACRAS3_03715 [XUN34866.1]; ACRAS3_20660 [XUN38018.1]; ACRAS3_32575 [XUN40240.1]; ACRAS3_22670 [XUN38391.1]; ACRAS3_09045 [XUN35865.1]; ACRAS3_32535 [XUN40232.1]
GT9 (1): ACRAS3_03725 [XUN34868.1]
GT20 (1): ACRAS3_13475 [XUN36706.1]
GT28 (2): ACRAS3_28710 [XUN40558.1]; ACRAS3_23835 (MurG) [XUN38609.1]
GT35 (1): ACRAS3_07815 [XUN35633.1]
GT39 (1): ACRAS3_18445 [XUN37610.1]
GT51 (4): ACRAS3_09720 [XUN35992.1]; ACRAS3_15280 [XUN37027.1]; ACRAS3_19740 [XUN37851.1]; ACRAS3_16905 [XUN37328.1]
GT81 (1): ACRAS3_13465 [XUN36704.1]
GT87 (1): ACRAS3_22550 [XUN38370.1]
GT119 (4): ACRAS3_21165 (RodA) [XUN38110.1]; ACRAS3_23830 (FtsW) [XUN38608.1]; ACRAS3_15565 [XUN37078.1]; ACRAS3_08400 [XUN35744.1]
GT121 (1): ACRAS3_20650 [XUN38016.1]
GTnc (4): ACRAS3_01220 [XUN40342.1]; ACRAS3_19045 [XUN37722.1]; ACRAS3_11590 [XUN40419.1]; ACRAS3_03720 [XUN34867.1]
PL1 (2): ACRAS3_20080 [XUN37914.1]; ACRAS3_24865 [XUN38805.1]
PL3 (1): ACRAS3_28790 [XUN39534.1]
PL8 (1): ACRAS3_07365 [XUN40387.1]
PL11 (1): ACRAS3_02210 [XUN34584.1]
PL12 (1): ACRAS3_32550 [XUN40235.1]
CE4 (4): ACRAS3_03750 [XUN34872.1]; ACRAS3_28695 [XUN39518.1]; ACRAS3_16250 [XUN37207.1]; ACRAS3_29800 [XUN39713.1]
CE4+CBM2 (1): ACRAS3_22810 [XUN38415.1]
CE4+GT2 (2): ACRAS3_19410 [XUN37789.1]; ACRAS3_12040 [XUN36431.1]
CE7 (1): ACRAS3_00435 [XUN34257.1]
CE8 (1): ACRAS3_24870 [XUN38806.1]
CE9 (1): ACRAS3_13505 (NagA) [XUN36711.1]
CE12 (1): ACRAS3_24860 [XUN38804.1]
CE14 (2): ACRAS3_10085 (McA) [XUN40406.1]; ACRAS3_09290 (MshB) [XUN35912.1]
AA10 (4): ACRAS3_32090 [XUN40145.1]; ACRAS3_31285 [XUN39993.1]; ACRAS3_25615 (CbcC) [XUN38945.1]; ACRAS3_20015 [XUN37903.1]
AA10+CBM2 (1): ACRAS3_28400 [XUN39463.1]
AA10+CBM5 (1): ACRAS3_02920 [XUN34720.1]
CBM2 (1): ACRAS3_06200 [XUN35337.1]
CBM2+GH18 (2): ACRAS3_08150 [XUN35696.1]; ACRAS3_20195 [XUN37936.1]
CBM2+GH48 (1): ACRAS3_02190 [XUN34580.1]
CBM2+GH6 (1): ACRAS3_02185 [XUN34579.1]
CBM3+GHnc (1): ACRAS3_31825 [XUN40096.1]
CBM4+GH9 (1): ACRAS3_30660 [XUN39871.1]
CBM6 (1): ACRAS3_02060 [XUN34554.1]
CBM12 (4): ACRAS3_28210 [XUN39426.1]; ACRAS3_11525 [XUN36336.1]; ACRAS3_15590 [XUN37082.1]; ACRAS3_30340 [XUN39809.1]
CBM13 (1): ACRAS3_02640 [XUN34665.1]
CBM13+GH62 (1): ACRAS3_05465 [XUN35196.1]
CBM16+GH18 (2): ACRAS3_09900 [XUN36026.1]; ACRAS3_06790 [XUN35445.1]
CBM25+CBM25+GH13 (1): ACRAS3_00625 [XUN34293.1]
CBM32+CBM32 (1): ACRAS3_32820 [XUN40288.1]
CBM32+CBM32+CBM32+GH87 (1): ACRAS3_00645 [XUN34297.1]
CBM32+CBM32+GH55 (1): ACRAS3_31775 [XUN40086.1]
CBM32+CBM32+GH87 (1): ACRAS3_00535 [XUN34276.1]
CBM35 (2): ACRAS3_13515 [XUN36712.1]; ACRAS3_31970 [XUN40122.1]
CBM48+GH13 (4): ACRAS3_07755 (GlgX) [XUN35621.1]; ACRAS3_04235 (GlgX) [XUN34966.1]; ACRAS3_04255 (TreZ) [XUN34970.1]; ACRAS3_07835 (GlgB) [XUN35637.1]
CBM50 (3): ACRAS3_01135 [XUN34386.1]; ACRAS3_18710 (RpfC) [XUN37658.1]; ACRAS3_13680 [XUN36745.1]
CBM67+CBMnc+GH78 (1): ACRAS3_32055 [XUN40138.1]
CBMnc (5): ACRAS3_30665 [XUN39872.1]; ACRAS3_13635 [XUN36736.1]; ACRAS3_12415 [XUN36502.1]; ACRAS3_13630 [XUN36735.1]; ACRAS3_14325 [XUN36859.1]